Retinol metabolism in Cryptococcus gattii serotype B (strain WM276 / ATCC MYA-4071)
Subsystem of Path2Models BMID000000142614, a genome-scale metabolic model of Cryptococcus gattii serotype B (strain WM276 / ATCC MYA-4071). It holds 2 reactions and 3 genes.
The model assigns no subsystems; reactions are grouped by the KEGG pathway of their KEGG reaction, so a group may be only a fragment of its pathway. Arrows are two-way because the pipeline did not curate directions.

1. retinol:NAD+ oxidoreductase, EC 1.1.1.1, 1.1.1.105
   H(+) + NADH(2-) + retinal <=> all-trans-retinol + NAD(+)  (intracellular)
   Genes: CGB_E0680C or CGB_G6110W or CGB_M2320C
   KEGG R02124

2. retinol: NADP+ oxidoreductase, EC 1.1.1.-, 1.1.1.105, 1.1.1.300
   H(+) + retinal + NADPH <=> all-trans-retinol + NADP(+)  (intracellular)
   Genes: CGB_E0680C or CGB_G6110W or CGB_M2320C
   KEGG R08379